Organism: Macrococcoides canis. Proteins placed by automatic annotation (unreviewed entries).

Member: glucose-1-phosphate adenylyltransferase (EC 2.7.7.27). Genes: glgC (MCCS_10110, A0A1W7AAQ1)
  alpha-D-glucose 1-phosphate + ATP + H(+) = ADP-alpha-D-glucose + diphosphate [RHEA:12120]
Member: starch synthase (EC 2.4.1.21). Genes: glgA (MCCS_10130, A0A1W7AC38)
  [(1->4)-alpha-D-glucosyl](n) + ADP-alpha-D-glucose = [(1->4)-alpha-D-glucosyl](n+1) + ADP + H(+) [RHEA:18189]
Other members. Genes: glgB (MCCS_10100, A0A1W7AAK6)

Pathway: glycogen biosynthesis (glycan biosynthesis) in Macrococcoides canis.
